mRNA, protein, and metabolite inducation pathway by cyclosporin A
Danio rerio pathway, WikiPathways WP3953
This pathway was inferred from Homo sapiens pathway WP3953.gpml (WP3953_r106206) with a 92.0% conversion rate.
Classified as: xenobiotic metabolic pathway

Exposure to cyclosporin A triggers a cascade of changes in expression and abundance of various mRNAs, proteins, and metabolites, which can be measured experimentally.

Interactions (the order is not curated; it follows the arrows of the diagram):
1. keap1b leads to keap1b
2. keap1b inhibits nfe2l2a
3. nfe2l2a leads to atf4a
4. nfe2l2a leads to glutathione reductase RNA
5. nfe2l2a leads to glutamate cysteine ligase catalytic subunit RNA
6. nfe2l2a leads to glutamate cysteine ligase modifier subunit RNA
7. atf4a leads to ATF4
8. ATF4 leads to zgc:158423
9. ATF4 leads to slc7a5
10. ATF4 leads to slc1a5
11. zgc:158423 leads to zgc:158423
12. slc7a5 leads to slc7a5
13. slc1a5 leads to slc1a5
14. slc1a5 leads to L-Isoleucine
15. slc1a5 leads to L-leucine
16. slc1a5 leads to L-tyrosine
17. slc1a5 leads to L-Valine
18. slc1a5 leads to L-tryptophan
19. slc1a5 leads to L-threonine
20. slc1a5 leads to L-alanine
21. slc1a5 leads to L-glutamine
22. slc1a5 leads to L-asparagine
23. glutamate cysteine ligase catalytic subunit RNA leads to glutamate cysteine ligase modifier subunit RNA
24. glutamate cysteine ligase modifier subunit RNA leads to glutamate cysteine ligase modifier subunit RNA
25. ROS leads to keap1b
26. slc7a11 leads to slc7a11
27. (zgc:158423, slc7a11) leads to cysteine
28. cysteine leads to L-cysteine
29. L-cysteine leads to glutamate cysteine ligase modifier subunit RNA
30. (zgc:158423, slc7a5) leads to L-Isoleucine
31. (zgc:158423, slc7a5) leads to L-leucine
32. (zgc:158423, slc7a5) leads to L-tyrosine
33. (zgc:158423, slc7a5) leads to L-Valine
34. (zgc:158423, slc7a5) leads to L-tryptophan
35. Pi leads to glutamate cysteine ligase modifier subunit RNA
36. ADP leads to glutamate cysteine ligase modifier subunit RNA

Genes and proteins (7): nfe2l2a, zgc:158423, slc7a5, slc1a5, keap1b, atf4a, slc7a11

Metabolites: Pi (CHEBI:18367), L-leucine (CHEBI:15603), ROS (Wikidata Q424361), cysteine (CHEBI:15356), L-Isoleucine (CHEBI:17191), L-tyrosine (CHEBI:17895), L-Valine (CHEBI:16414), L-tryptophan (CHEBI:16828), L-threonine (CHEBI:16857), L-alanine (CHEBI:16977), L-glutamine (CHEBI:18050), L-asparagine (CHEBI:17196), ADP (HMDB0001341), L-cysteine (HMDB0000574)

Notes on components:
- Pi: Assuming this is Phosphate ion
References:
- Wilmes A et al. (2013) Application of integrated transcriptomic, proteomic and metabolomic profiling for the delineation of mechanisms of drug induced cell stress. J Proteomics. PMID 23238060